Organism: Mongoliitalea daihaiensis X100-76, genome GCF_021596945.1 (Bacteroidota); 7 of 9 orthologous groups of one pathway present.

- LpxA, Acyl-[acyl carrier protein]--UDP-N-acetylglucosamine O-acyltransferase (COG1043; EC 2.3.1.129): IPZ59_RS16770 (WP_236137200.1, 200 aa), IPZ59_RS20125 (WP_236137822.1, 259 aa)
  a (3R)-hydroxyacyl-[ACP] + UDP-N-acetyl-alpha-D-glucosamine = a UDP-3-O-[(3R)-3-hydroxyacyl]-N-acetyl-alpha-D-glucosamine + holo-[ACP]
- LpxC, UDP-3-O-acyl-N-acetylglucosamine deacetylase (COG0774; EC 3.5.1.108): IPZ59_RS20120 (WP_236137821.1, 464 aa)
  a UDP-3-O-[(3R)-3-hydroxyacyl]-N-acetyl-alpha-D-glucosamine + H2O = a UDP-3-O-[(3R)-3-hydroxyacyl]-alpha-D-glucosamine + acetate
- LpxD, UDP-3-O-[3-hydroxymyristoyl] glucosamine N-acyltransferase (COG1044; EC 2.3.1.191): IPZ59_RS20115 (WP_236137820.1, 340 aa)
  a UDP-3-O-[(3R)-3-hydroxyacyl]-alpha-D-glucosamine + a (3R)-hydroxyacyl-[ACP] = a UDP-2-N,3-O-bis[(3R)-3-hydroxyacyl]-alpha-D-glucosamine + holo-[ACP] + H(+)
- LpxB, Lipid A disaccharide synthetase (COG0763; EC 2.4.1.182): IPZ59_RS00755 (WP_236137982.1, 370 aa)
  a lipid X + a UDP-2-N,3-O-bis[(3R)-3-hydroxyacyl]-alpha-D-glucosamine = a lipid A disaccharide + UDP + H(+)
- LpxK, Tetraacyldisaccharide-1-P 4'-kinase (Lipid A 4'-kinase) (COG1663; EC 2.7.1.130): IPZ59_RS10275 (WP_236135956.1, 355 aa)
  a lipid A disaccharide + ATP = a lipid IVA + ADP + H(+)
- KdsB, CMP-2-keto-3-deoxyoctulosonic acid synthetase (COG1212; EC 2.7.7.38): IPZ59_RS16910 (WP_236137228.1, 244 aa)
  3-deoxy-alpha-D-manno-oct-2-ulosonate + CTP = CMP-3-deoxy-beta-D-manno-octulosonate + diphosphate
- LpxP, Palmitoleoyl-ACP: Kdo2-lipid-IV acyltransferase (COG1560; EC 2.3.1.242): IPZ59_RS02520 (WP_236138312.1, 282 aa)
  (9Z)-hexadecenoyl-[ACP] + alpha-Kdo-(2->4)-alpha-Kdo-(2->6)-lipid IVA (E. coli) = (9Z)-hexadecenoyl-(Kdo)2-lipid IVA (E. coli) + holo-[ACP]
Not found in this genome: KdsA (COG2877), KdtA (COG1519)

Pathway or system: Lipid A biosynthesis.
